A KEGG organism pathway
Organism: Ferrovum myxofaciens (Prokaryotes > Bacteria > Betaproteobacteria > Ferrovum)
Genes are placed on KEGG's reference pathway by orthology. The organism may not use every step.

Reaction sequence 1
1) D-Fructose 6-phosphate <=> D-Mannose 6-phosphate. D-Mannose 6-phosphate <=> D-Fructose 6-phosphate (R00772, EC 5.3.1.8). Catalysed by mannose-1-phosphate guanylyltransferase / mannose-6-phosphate isomerase: HO273_10225.
2) D-Mannose 6-phosphate <=> D-Mannose 1-phosphate (R01818, EC 5.4.2.8). Catalysed by phosphomannomutase / phosphoglucomutase: HO273_04680.
3) D-Mannose 1-phosphate => GDP-mannose. GTP + D-Mannose 1-phosphate <=> Diphosphate + GDP-mannose (R00885, EC 2.7.7.13). Catalysed by mannose-1-phosphate guanylyltransferase / mannose-6-phosphate isomerase: HO273_10225.

Further reactions
* GDP-mannose => GDP-4-dehydro-6-deoxy-D-mannose. GDP-mannose <=> GDP-4-dehydro-6-deoxy-D-mannose + H2O (R00888, EC 4.2.1.47). Catalysed by GDPmannose 4,6-dehydratase: gmd (HO273_05120), HO273_05125.
* D-Fructose 6-phosphate => D-Fructose 1,6-bisphosphate. ATP + D-Fructose 6-phosphate <=> ADP + D-Fructose 1,6-bisphosphate (R00756, EC 2.7.1.11). Catalysed by ATP-dependent phosphofructokinase / diphosphate-dependent phosphofructokinase: HO273_01105.
* D-Fructose 1,6-bisphosphate => D-Fructose 6-phosphate. D-Fructose 1,6-bisphosphate + H2O <=> D-Fructose 6-phosphate + Orthophosphate (R00762, EC 3.1.3.11). Catalysed by fructose-1,6-bisphosphatase I / sedoheptulose-1,7-bisphosphatase: HO273_06395.
* D-Fructose 6-phosphate <=> D-Fructose 1,6-bisphosphate. Diphosphate + D-Fructose 6-phosphate <=> Orthophosphate + D-Fructose 1,6-bisphosphate (R00764, EC 2.7.1.90). Catalysed by ATP-dependent phosphofructokinase / diphosphate-dependent phosphofructokinase: HO273_01105.
* D-Fructose 1,6-bisphosphate <=> D-Glyceraldehyde 3-phosphate. D-Fructose 1,6-bisphosphate <=> Glycerone phosphate + D-Glyceraldehyde 3-phosphate (R01068, EC 4.1.2.13). Catalysed by fructose-bisphosphate aldolase, class I: HO273_03140; fructose-bisphosphate aldolase, class II: HO273_06380.
* D-Glyceraldehyde 3-phosphate <=> Glycerone phosphate (R01015, EC 5.3.1.1). Catalysed by triosephosphate isomerase (TIM): HO273_09435.
* D-Fructose 1-phosphate <=> Glycerone phosphate + D-Glyceraldehyde (R02568, EC 4.1.2.13). Catalysed by fructose-bisphosphate aldolase, class I: HO273_03140; fructose-bisphosphate aldolase, class II: HO273_06380.

The pathway described above: Fructose and mannose metabolism - Ferrovum myxofaciens
KEGG pathway fmy00051
Class: Metabolism > Carbohydrate metabolism

Modules complete in this genome
* GDP-Man biosynthesis, Fru-6P => GDP-Man (M01000)
